L-homocysteine biosynthesis in Dulcicalothrix desertica PCC 7102

Class: Amino-acid biosynthesis. Proteins placed by automatic annotation (unreviewed entries).

Sub-pathway: L-homocysteine from S-adenosyl-L-homocysteine
Step 1 of 1: adenosylhomocysteinase (EC 3.13.2.1). Genes: ahcY (DSM106972_015350, A0A3S1J5Z4)
  S-adenosyl-L-homocysteine + H2O = L-homocysteine + adenosine [RHEA:21708]
